Monobactam biosynthesis - Oceanobacillus kimchii
KEGG pathway okm00261
Organism: Oceanobacillus kimchii (Prokaryotes > Bacteria > Bacilli > Oceanobacillus)
Projected from a reference pathway through KEGG orthologs, so not all of it need apply to this organism.
Only part of this genome's gene assignments is listed here.
Class: Metabolism > Biosynthesis of other secondary metabolites

Monobactams are beta-lactam antibiotics containing a monocyclic beta-lactam nucleus, which is structurally different from penicillin and cephalosporin core structures with another fused ring. This diagram shows biosynthesis of nocardicin A, a naturally occurring monobactam, via the pentapeptide formed by condensation of L-4-hydroxyphenylglycine (L-pHPG), L-arginine and L-serine. Other naturally occurring monobactams are also shown but the biosynthetic pathway is not yet fully characterized. Sulfazecin and other 3-aminomonobactamic acid derivatives are derived from serine or threonine, and tabtoxinine-beta-lactam is a phytotoxin. Aztreonam, a synthetic monobactam originally isolated as SQ 26,180 from Chromobacterium violaceum, is the first clinically used monobactam.

Reactions
* Sulfate => Adenylyl sulfate. ATP + Sulfate <=> Diphosphate + Adenylyl sulfate (R00529, EC 2.7.7.4). Catalysed by sulfate adenylyltransferase: sat (ACN6MR_08275).
* Pyruvate + L-Aspartate 4-semialdehyde => (2S,4S)-4-Hydroxy-2,3,4,5-tetrahydrodipicolinate. L-Aspartate 4-semialdehyde + Pyruvate <=> (2S,4S)-4-Hydroxy-2,3,4,5-tetrahydrodipicolinate + H2O (R10147, EC 4.3.3.7). Catalysed by 4-hydroxy-tetrahydrodipicolinate synthase: dapA (ACN6MR_08510), ACN6MR_14670.
* (2S,4S)-4-Hydroxy-2,3,4,5-tetrahydrodipicolinate => 2,3,4,5-Tetrahydrodipicolinate. 2,3,4,5-Tetrahydrodipicolinate + NAD+ + H2O <=> (2S,4S)-4-Hydroxy-2,3,4,5-tetrahydrodipicolinate + NADH + H+ (R04198, EC 1.17.1.8). Catalysed by 4-hydroxy-tetrahydrodipicolinate reductase: dapB (ACN6MR_08830).
* (2S,4S)-4-Hydroxy-2,3,4,5-tetrahydrodipicolinate => 2,3,4,5-Tetrahydrodipicolinate. 2,3,4,5-Tetrahydrodipicolinate + NADP+ + H2O <=> (2S,4S)-4-Hydroxy-2,3,4,5-tetrahydrodipicolinate + NADPH + H+ (R04199, EC 1.17.1.8). Catalysed by 4-hydroxy-tetrahydrodipicolinate reductase: dapB.

Other genes on the map
* asd (ACN6MR_07975): aspartate-semialdehyde dehydrogenase [K00133; EC 1.2.1.11]
